# Rhodococcus erythropolis CCM2595

Carbohydrate-active enzymes of this genome, by CAZy family (locus or protein name [GenBank protein]).
Taxonomy ID: 1136179
Lineage: cellular organisms; Bacteria; Bacillati; Actinomycetota; Actinomycetes; Mycobacteriales; Nocardiaceae; Rhodococcus; Rhodococcus erythropolis group; Rhodococcus erythropolis
Glycoside Hydrolases (GH) in 38 proteins; GlycosylTransferases (GT) in 51 proteins; Carbohydrate Esterases (CE) in 9 proteins; Carbohydrate-Binding Modules (CBM) in 7 proteins

GH1 (2): O5Y_15770 [AGT93002.1]; O5Y_13185 [AGT92498.1]
GH2 (1): O5Y_20155 [AGT93857.1]
GH3 (2): O5Y_05060 [AGT90886.1]; O5Y_17595 [AGT93362.1]
GH5 (2): O5Y_12270 [AGT92316.1]; O5Y_27195 [AGT95256.1]
GH13 (3): O5Y_17695 [AGT93380.1]; O5Y_16035 [AGT93055.1]; O5Y_18020 [AGT93440.1]
GH15 (2): O5Y_03420 [AGT90559.1]; O5Y_17335 [AGT93310.1]
GH25 (1): O5Y_28590 [AGT95535.1]
GH39 (2): O5Y_20115 [AGT93849.1]; O5Y_20120 [AGT93850.1]
GH43 (1): O5Y_01360 [AGT90157.1]
GH57 (1): O5Y_11110 [AGT92086.1]
GH63 (1): O5Y_28595 [AGT95536.1]
GH71 (1): O5Y_03495 [AGT90574.1]
GH76 (1): O5Y_06625 [AGT91196.1]
GH183 (3): O5Y_26065 [AGT95030.1]; O5Y_26105 [AGT95038.1]; O5Y_17790 [AGT93398.1]
GHnc (10): O5Y_19945 [AGT93816.1]; O5Y_20065 [AGT93839.1]; O5Y_19405 [AGT93709.1]; O5Y_04005 [AGT90676.1]; O5Y_10680 [AGT92003.1]; O5Y_19400 [AGT93708.1]; O5Y_21890 [AGT94200.1]; O5Y_06090 [AGT91089.1]; O5Y_26380 [AGT95093.1]; O5Y_19645 [AGT93757.1]
GHnc+CBM50 (1): O5Y_13470 [AGT92549.1]
GT1 (2): O5Y_12640 [AGT92389.1]; O5Y_04755 [AGT90825.1]
GT2 (13): O5Y_17060 [AGT93255.1]; O5Y_08860 [AGT91639.1]; O5Y_04505 [AGT90775.1]; O5Y_11520 [AGT92166.1]; O5Y_01275 [AGT90141.1]; O5Y_06200 [AGT91111.1]; O5Y_01065 [AGT90099.1]; O5Y_01255 [AGT90137.1]; O5Y_01260 [AGT90138.1]; O5Y_06110 [AGT91093.1]; O5Y_08665 [AGT91600.1]; O5Y_08760 [AGT91619.1]; O5Y_10260 [AGT91919.1]
GT4 (14): O5Y_07525 [AGT91376.1]; O5Y_06205 [AGT91112.1]; O5Y_20085 [AGT93843.1]; O5Y_07720 [AGT91415.1]; O5Y_13250 [AGT92505.1]; O5Y_20110 [AGT93848.1]; O5Y_05010 [AGT90876.1]; O5Y_06190 [AGT91109.1]; O5Y_11105 [AGT92085.1]; O5Y_08150 [AGT91501.1]; O5Y_16435 [AGT93135.1]; O5Y_20100 (possible fragment) [AGT93846.1]; O5Y_06135 [AGT91098.1]; O5Y_19445 [AGT93717.1]
GT20 (2): O5Y_05995 [AGT91070.1]; O5Y_04335 [AGT90742.1]
GT26 (1): O5Y_06210 [AGT91113.1]
GT28 (1): O5Y_16270 (MurG) [AGT93102.1]
GT35 (1): O5Y_18015 [AGT93439.1]
GT39 (1): O5Y_20495 [AGT93924.1]
GT51 (3): O5Y_28055 [AGT95428.1]; O5Y_28395 [AGT95496.1]; O5Y_02225 [AGT90324.1]
GT53 (3): O5Y_15765 [AGT93001.1]; O5Y_01135 [AGT90113.1]; O5Y_01140 [AGT90114.1]
GT81 (1): O5Y_19470 [AGT93722.1]
GT85 (1): O5Y_01175 [AGT90121.1]
GT87 (3): O5Y_01775 [AGT90235.1]; O5Y_08510 [AGT91569.1]; O5Y_13750 [AGT92605.1]
GT89 (1): O5Y_01080 [AGT90102.1]
GT119 (3): O5Y_16275 [AGT93103.1]; O5Y_22555 [AGT94333.1]; O5Y_00175 [AGT89922.1]
GTnc (1): O5Y_05900 [AGT91051.1]
CE1 (4): O5Y_01085 [AGT90103.1]; O5Y_25740 [AGT94965.1]; O5Y_16680 [AGT93183.1]; O5Y_01090 [AGT90104.1]
CE4 (1): O5Y_22505 [AGT94323.1]
CE9 (2): O5Y_04250 [AGT90725.1]; O5Y_18385 [AGT93508.1]
CE14 (2): O5Y_19930 [AGT93813.1]; O5Y_19590 [AGT93746.1]
CBM48+GH13 (4): O5Y_16030 [AGT93054.1]; O5Y_11060 [AGT92076.1]; O5Y_16125 [AGT93073.1]; O5Y_18025 [AGT93441.1]
CBM50 (2): O5Y_18625 [AGT93556.1]; O5Y_05770 [AGT91028.1]